Menaquinone biosynthesis in Streptomyces rubrolavendulae

Class: Quinol/quinone metabolism. Proteins placed by automatic annotation (unreviewed entries).

Sub-pathway: menaquinol from 1,4-dihydroxy-2-naphthoate
Step 2 of 2: demethylmenaquinone methyltransferase (EC 2.1.1.163). Genes: ubiE_2 (A4G23_03248, A0A1D8G4L6)
  a 2-demethylmenaquinol + S-adenosyl-L-methionine = a menaquinol + S-adenosyl-L-homocysteine + H(+) [RHEA:42640]

Not placed at a step:
Member: futalosine hydrolase (EC 3.2.2.26). Genes: mqnB (A4G23_02416, A0A1D8G2B0)
  futalosine + H2O = dehypoxanthine futalosine + hypoxanthine [RHEA:25904]
Member: aminodeoxyfutalosine synthase (EC 2.5.1.120). Genes: mqnE_2 (A4G23_03229, A0A1D8G4I9)
  3-[(1-carboxyvinyl)-oxy]benzoate + S-adenosyl-L-methionine + H2O = 6-amino-6-deoxyfutalosine + hydrogencarbonate + L-methionine + H(+) [RHEA:33075]
Member: cyclic dehypoxanthinyl futalosine synthase (EC 1.21.98.1). Genes: mqnE_3 (A4G23_03246, A0A1D8G4K2)
  dehypoxanthine futalosine + S-adenosyl-L-methionine = cyclic dehypoxanthinylfutalosinate + 5'-deoxyadenosine + L-methionine + H(+) [RHEA:33083]
Member: 5,8-dihydroxy-2-naphthoate synthase (EC 4.1.99.29). Genes: mqnD (A4G23_02417, A0A1D8G2B8)
  cyclic dehypoxanthinylfutalosinate = 1,4-dihydroxy-6-naphthoate + dihydroxyacetone [RHEA:33087]
Member: chorismate dehydratase (EC 4.2.1.151). Genes: mqnA (A4G23_03243, A0A1D8G4I0)
  chorismate = 3-[(1-carboxyvinyl)-oxy]benzoate + H2O [RHEA:40051]
